Organism: Corallococcus llansteffanensis. Proteins placed by automatic annotation (unreviewed entries).

Sub-pathway: CDP-diacylglycerol from sn-glycerol 3-phosphate
Step 1 of 3: glycerol-3-phosphate 1-O-acyltransferase (EC 2.3.1.15). Genes: D7V93_24075 (A0A3A8PF89)
  sn-glycerol 3-phosphate + an acyl-CoA = a 1-acyl-sn-glycero-3-phosphate + CoA [RHEA:15325]
Step 2 of 3: 1-acylglycerol-3-phosphate O-acyltransferase (EC 2.3.1.51). Genes: D7V93_33875 (A0A3A8NWM9), D7V93_17580 (A0A3A8PP74), D7V93_12755 (A0A3A8Q1D6), D7V93_03700 (A0A3A8QQ37)
  a 1-acyl-sn-glycero-3-phosphate + an acyl-CoA = a 1,2-diacyl-sn-glycero-3-phosphate + CoA [RHEA:19709]
Step 3 of 3: phosphatidate cytidylyltransferase (EC 2.7.7.41). Genes: D7V93_23860 (A0A3A8PGE1)
  a 1,2-diacyl-sn-glycero-3-phosphate + CTP + H(+) = a CDP-1,2-diacyl-sn-glycerol + diphosphate [RHEA:16229]

Pathway: CDP-diacylglycerol biosynthesis (phospholipid metabolism) in Corallococcus llansteffanensis.
